Organism: Solanum tuberosum
Source: MapMan bin assignment (PLAZA 5.0)

Genes assigned to this bin (1):
- LOC102589036 (peroxiredoxin Q, chloroplastic)

MapMan bin: Redox homeostasis > thiol-based redox regulation > peroxiredoxin activities > atypical 2-Cys peroxiredoxin (PrxQ)
Identifier: 10.4.2.2
Parent bin: Redox homeostasis > thiol-based redox regulation > peroxiredoxin activities
